Organism: Desulfonatronum thiosulfatophilum. Proteins placed by automatic annotation (unreviewed entries).

Other members. Genes: SAMN05660653_01232 (A0A1G6BZC4)

Pathway: UDP-alpha-D-xylose biosynthesis (nucleotide-sugar biosynthesis) in Desulfonatronum thiosulfatophilum.
